A KEGG organism pathway
Organism: Anaplasma phagocytophilum HZ (Prokaryotes > Bacteria > Alphaproteobacteria > Anaplasma)
The steps and any description are KEGG's general ones. This genome's genes are matched to them by orthology.

Reactions:
- 3-Amino-2-oxopropyl phosphate => Pyridoxine phosphate. 3-Amino-2-oxopropyl phosphate + 1-Deoxy-D-xylulose 5-phosphate <=> Pyridoxine phosphate + Orthophosphate + 2 H2O (R05838, EC 2.6.99.2). Catalysed by pyridoxine 5-phosphate synthase: pdxJ (APH_0790).
- Pyridoxine phosphate => Pyridoxal phosphate. Pyridoxine phosphate + Oxygen <=> Hydrogen peroxide + Pyridoxal phosphate (R00278, EC 1.4.3.5). Catalysed by pyridoxamine 5'-phosphate oxidase: pdxH (APH_1008).
- Pyridoxine <=> Pyridoxal. Pyridoxine + Oxygen <=> Pyridoxal + Hydrogen peroxide (R01711, EC 1.4.3.5). Catalysed by pyridoxamine 5'-phosphate oxidase: pdxH.
- Pyridoxamine phosphate => Pyridoxal phosphate. Pyridoxamine phosphate + H2O + Oxygen <=> Pyridoxal phosphate + Ammonia + Hydrogen peroxide (R00277, EC 1.4.3.5). Catalysed by pyridoxamine 5'-phosphate oxidase: pdxH.
- Pyridoxamine <=> Pyridoxal. Pyridoxamine + H2O + Oxygen <=> Pyridoxal + Ammonia + Hydrogen peroxide (R01710, EC 1.4.3.5). Catalysed by pyridoxamine 5'-phosphate oxidase: pdxH.

This pathway is Vitamin B6 metabolism - Anaplasma phagocytophilum HZ.
KEGG pathway aph00750
Class: Metabolism > Metabolism of cofactors and vitamins
